One subsystem of EMBL GEMs Salinicoccus carnicancri Crm, a genome-scale metabolic model of Salinicoccus carnicancri Crm: 21 reactions and 32 genes.
The model file names no subsystems; reactions are grouped by the subsystem or pathway that their identifiers have in BiGG, VMH, KEGG or MetaCyc, so a group may be only a fragment of its pathway.

reaction | equation | compartment | EC | gene rule | PMID
Alcohol dehydrogenase (ethanol, NADP) | Ethanol + NADP+ <-> Acetaldehyde + H+ + NADPH | cytosol | 1.1.1.1, 1.1.1.184, 1.1.1.2 | WP_017547772.1 | -
Enolase | D-Glycerate 2-phosphate <-> H2O + Phosphoenolpyruvate | cytosol | 4.2.1.11 | WP_017547908.1 | -
Pyruvate kinase | ADP + H+ + Phosphoenolpyruvate -> ATP + Pyruvate | cytosol | 2.7.1.40 | WP_017549088.1 or WP_017549489.1 | -
Pyruvate dehydrogenase | CoA + NAD+ + Pyruvate -> Acetyl-CoA + CO2 + NADH | cytosol | 2.3.1.12 | (WP_017548401.1 and WP_017548402.1 and WP_017548403.1) or (WP_017548400.1 and WP_017548401.1 and WP_017548402.1 and WP_017548403.1) | -
Glycine-cleavage complex | NAD+ + Dihydrolipolprotein -> H+ + NADH + Lipoylprotein | cytosol | 1.8.1.4 | WP_017548403.1 or WP_017548895.1 | -
Phosphoglycerate mutase | D-Glycerate 2-phosphate <-> 3-Phospho-D-glycerate | cytosol | 5.4.2.12 | WP_017547475.1 or WP_017547907.1 or WP_017549121.1 | -
Phosphoglycerate kinase | 3-Phospho-D-glycerate + ATP <-> 3-Phospho-D-glyceroyl phosphate + ADP | cytosol | 2.7.2.3 | WP_017547905.1 | -
Glyceraldehyde-3-phosphate dehydrogenase | Glyceraldehyde 3-phosphate + NAD+ + Phosphate <-> 3-Phospho-D-glyceroyl phosphate + H+ + NADH | cytosol | 1.2.1.59 | WP_026090194.1 or WP_040608790.1 | -
Glyceraldehyde-3-phosphate dehydrogenase (NAD(P)+) (phosphorylating) | 3-Phospho-D-glyceroyl phosphate + H+ + NADPH -> Glyceraldehyde 3-phosphate + NADP+ + Phosphate | cytosol | 1.2.1.59 | WP_040608790.1 | -
Fructose-bisphosphate aldolase | D-Fructose 1,6-bisphosphate <-> Dihydroxyacetone phosphate + Glyceraldehyde 3-phosphate | cytosol | 4.1.2.13 | WP_017549548.1 or WP_017549625.1 | -
Triose-phosphate isomerase | Dihydroxyacetone phosphate <-> Glyceraldehyde 3-phosphate | cytosol | 5.3.1.1 | WP_017547906.1 | -
Fructose-bisphosphatase | D-Fructose 1,6-bisphosphate + H2O -> D-Fructose 6-phosphate + Phosphate | cytosol | 3.1.3.11 | WP_083854807.1 | -
Phosphofructokinase | ATP + D-Fructose 6-phosphate -> ADP + D-Fructose 1,6-bisphosphate + H+ | cytosol | 2.7.1.11 | WP_017549089.1 | -
Glucose-6-phosphate isomerase | D-Glucose 6-phosphate <-> D-Fructose 6-phosphate | cytosol | 5.3.1.9 | WP_017548000.1 | -
Glucose-6-phosphate phosphatase | D-Glucose 6-phosphate + H2O -> D-Glucose + Phosphate | cytosol | 3.1.3.9 | WP_017547776.1 | -
Hexokinase (D-glucose:ATP) | ATP + D-Glucose -> ADP + D-Glucose 6-phosphate + H+ | cytosol | 2.7.1.2 | WP_017548855.1 or WP_017549909.1 or WP_026090318.1 | -
1,4-alpha-glucan branching enzyme (glycogen -> bglycogen) | Glycogen -> Branching glycogen | cytosol | 2.4.1.18 | WP_017548479.1 | -
Glycogen phosphorylase | Branching glycogen + Phosphate -> D-Glucose 1-phosphate | cytosol | 2.4.1.1 | WP_017547716.1 | -
Glucose-1-phosphate adenylyltransferase | ATP + D-Glucose 1-phosphate + H+ -> ADPglucose + Diphosphate | cytosol | 2.7.7.27 | WP_017548063.1 or WP_017548480.1 or WP_017548481.1 | -
Glycogen synthase (ADPGlc) | ADPglucose -> ADP + Glycogen + H+ | cytosol | 2.4.1.21 | WP_017548482.1 or WP_017548951.1 | -
Glycogen phosphorylase | Glycogen + Phosphate -> D-Glucose 1-phosphate | cytosol | - | WP_017547716.1 or WP_017548479.1 | -

Subsystem: Glycolysis / Gluconeogenesis